Carbon fixation in photosynthetic organisms - Methylorubrum sp. GM97
KEGG pathway metq00710
Organism: Methylorubrum sp. GM97 (Prokaryotes > Bacteria > Alphaproteobacteria > Methylorubrum)
Derived from the reference map by orthology, which does not show that the pathway is active here.
Only part of this genome's gene assignments is listed here.
Class: Metabolism > Energy metabolism

CAM (Crassulacean acid metabolism), dark (module M00168, complete in this genome):
1. Phosphoenolpyruvate + CO2 => Oxaloacetate. Orthophosphate + Oxaloacetate <=> H2O + Phosphoenolpyruvate + CO2 (R00345, EC 4.1.1.31). Catalysed by phosphoenolpyruvate carboxylase: MSPGM_18390.
2. Oxaloacetate => (S)-Malate. (S)-Malate + NAD+ <=> Oxaloacetate + NADH + H+ (R00342, EC 1.1.1.37). Catalysed by malate dehydrogenase: mdh (MSPGM_15760).

CAM (Crassulacean acid metabolism), light (module M00169, complete in this genome):
1. (S)-Malate <=> Pyruvate + CO2. (S)-Malate + NADP+ <=> Pyruvate + CO2 + NADPH + H+ (R00216, EC 1.1.1.40). Catalysed by malate dehydrogenase (oxaloacetate-decarboxylating)(NADP+): dme (MSPGM_06710).
2. Pyruvate => Phosphoenolpyruvate. ATP + Pyruvate + Orthophosphate <=> AMP + Phosphoenolpyruvate + Diphosphate (R00206, EC 2.7.9.1). Catalysed by pyruvate, orthophosphate dikinase: ppdK (MSPGM_28510).

Further reactions:
* 3-Phospho-D-glycerate => 3-Phospho-D-glyceroyl phosphate. ATP + 3-Phospho-D-glycerate <=> ADP + 3-Phospho-D-glyceroyl phosphate (R01512, EC 2.7.2.3). Catalysed by phosphoglycerate kinase: pgk (MSPGM_23500).
* D-Glyceraldehyde 3-phosphate <=> Glycerone phosphate (R01015, EC 5.3.1.1). Catalysed by triosephosphate isomerase (TIM): tpiA (MSPGM_47890).
* D-Fructose 1,6-bisphosphate => D-Fructose 6-phosphate. D-Fructose 1,6-bisphosphate + H2O <=> D-Fructose 6-phosphate + Orthophosphate (R00762, EC 3.1.3.11). Catalysed by fructose-1,6-bisphosphatase I: fbp (MSPGM_08270).
* D-Ribose 5-phosphate <=> D-Ribulose 5-phosphate (R01056, EC 5.3.1.6). Catalysed by ribose 5-phosphate isomerase A: rpiA (MSPGM_22780).
* D-Xylulose 5-phosphate => D-Ribulose 5-phosphate. D-Ribulose 5-phosphate <=> D-Xylulose 5-phosphate (R01529, EC 5.1.3.1). Catalysed by ribulose-phosphate 3-epimerase: rpe (MSPGM_08380).
* Oxaloacetate => Phosphoenolpyruvate. ATP + Oxaloacetate <=> ADP + Phosphoenolpyruvate + CO2 (R00341, EC 4.1.1.49). Catalysed by phosphoenolpyruvate carboxykinase (ATP): pckA (MSPGM_15720).

Modules complete in this genome:
* CAM (Crassulacean acid metabolism), dark (M00168)
* CAM (Crassulacean acid metabolism), light (M00169)
